One subsystem of Gut microbiome atlas model msp_1880, a genome-scale metabolic model of unclassified Phascolarctobacterium (metagenomic species pangenome msp_1880): 4 reactions.
The model file names no subsystems; reactions are grouped by the subsystem or pathway that their identifiers have in BiGG, VMH, KEGG or MetaCyc, so a group may be only a fragment of its pathway.

1. Formate:NADP+ oxidoreductase, EC 1.2.1.43
   NADP + Formate => NADPH + CO2  (cytosol)

2. ATP:D-fructose-6-phosphate 1-phosphotransferase, EC 2.7.1.11
   ATP + D-fructose-6-phosphate => ADP + D-fructose-1,6-bisphosphate  (cytosol)

3. D-Fructose-1,6-bisphosphate D-glyceraldehyde-3-phosphate-lyase, EC 4.1.2.13
   D-fructose-1,6-bisphosphate <=> Glycerone-phosphate + Glyceraldehyde3-phosphate  (cytosol)

4. Hydrogen:(acceptor) oxidoreductase, EC 1.12.98.1
   Coenzyme F420 + H2 => Reduced coenzyme F420  (cytosol)

Subsystem: Methane metabolism